A KEGG organism pathway
Organism: Zygosaccharomyces rouxii (Eukaryotes > Fungi > Ascomycetes > Saccharomycetes)
Derived from the reference map by orthology, which does not show that the pathway is active here.

## Interactions and regulation (reference wiring, genes placed by orthology)
  Key: -> activation, -| inhibition, => induced expression, =| repressed expression, --- binding, -+- dissociation, ..> indirect effect, -/- lost interaction, ... state change.
  ZYRO0G03564g [PAN2] --- ZYRO0D00484g [PAN3]
  ZYRO0B11660g [PABPC] -> ZYRO0D00484g [PAN3] (binding/association)
  ZYRO0B11660g [PABPC] -> ZYRO0D17644g [CNOT7_8]

## Genes
  ZYRO0D14146g: uncharacterized protein [K12584; EC 3.6.1.59]
  ZYRO0F15488g: exosome non-catalytic core subunit CSL4 [K07573]
  ZYRO0C14410g: exosome non-catalytic core subunit RRP4 [K03679]
  ZYRO0C03388g: exosome non-catalytic core subunit RRP40 [K03681]
  ZYRO0C17864g: exosome non-catalytic core subunit RRP43 [K12586]
  ZYRO0G07282g: exosome non-catalytic core subunit MTR3 [K12587]
  ZYRO0F07920g: exosome non-catalytic core subunit RRP42 [K12589]
  ZYRO0G11814g: exosome non-catalytic core subunit SKI6 [K11600]
  ZYRO0C12496g: exosome non-catalytic core subunit RRP46 [K12590]
  ZYRO0G16412g: exosome non-catalytic core subunit RRP45 [K03678]
  ZYRO0G01166g: exosome catalytic subunit DIS3 [K12585; EC 3.1.13.-]
  ZYRO0C07678g: exosome nuclease subunit RRP6 [K12591; EC 3.1.13.-]
  ZYRO0D10318g: uncharacterized protein [K12592]
  ZYRO0C02332g: non-canonical poly(A) polymerase PAP2 [K03514; EC 2.7.7.19]
  ZYRO0C09108g: TRAMP complex RNA-binding subunit [K12597]
  ZYRO0B09306g: ATP-dependent RNA helicase MTR4 [K12598; EC 5.6.2.6]
  ZYRO0B12650g: SKI complex RNA helicase subunit SKI2 [K12599; EC 5.6.2.6]
  ZYRO0D00836g: SKI complex subunit tetratricopeptide repeat protein SKI3 [K12600]
  ZYRO0E08602g: SKI complex subunit WD repeat protein SKI8 [K12601]
  ZYRO0D05302g: CCR4-NOT core exoribonuclease subunit CCR4 [K12603; EC 3.1.13.4]
  ZYRO0D17512g: CCR4-NOT core subunit CDC39 [K12604]
  ZYRO0F11638g: CCR4-NOT core subunit CDC36 [K12605]
  ZYRO0C16588g: CCR4-NOT core subunit NOT5 [K12580]
  ZYRO0D16302g: CCR4-NOT core subunit NOT3 [K12580]
  ZYRO0C08360g: CCR4-NOT core ubiquitin-protein ligase subunit MOT2 [K10643; EC 2.3.2.27]
  ZYRO0D17644g: CCR4-NOT core DEDD family RNase subunit POP2 [K12581]
  ZYRO0B07062g: CCR4-NOT core subunit CAF40 [K12606]
  ZYRO0F03234g: uncharacterized protein [K12608]
  ZYRO0F17072g: uncharacterized protein [K12609]
  ZYRO0B11660g: polyadenylate-binding protein [K13126]
  ZYRO0G03564g: poly(A)-specific ribonuclease [K12571; EC 3.1.13.4]
  ZYRO0D00484g: uncharacterized protein [K12572]
  ZYRO0C03652g: uncharacterized protein [K12612]
  ZYRO0B16324g: decapping enzyme complex catalytic subunit [K12613; EC 3.6.1.62]
  ZYRO0F11440g: DExD/H-box ATP-dependent RNA helicase DHH1 [K12614; EC 5.6.2.7]
  ZYRO0E03630g: uncharacterized protein [K12615]
  ZYRO0D07964g: uncharacterized protein [K12617]
  ZYRO0E02486g: chromatin-binding exonuclease XRN1 [K12618; EC 3.1.13.-]
  ZYRO0B15642g: ssRNA exonuclease RAT1 [K12619; EC 3.1.13.-]
  ZYRO0D03432g: uncharacterized protein [K12620]
  ZYRO0G09086g: Sm-like protein LSM2 [K12621]
  ZYRO0B14102g: U4/U6-U5 snRNP complex subunit LSM3 [K12622]
  ZYRO0B03762g: U6 snRNA complex subunit LSM4 [K12623]
  ZYRO0G14696g: RNA-binding protein LSM5 [K12624]
  ZYRO0G01804g: U4/U6-U5 snRNP complex subunit LSM6 [K12625]
  ZYRO0G05720g: Sm-like protein LSM7 [K12626]
  ZYRO0G11462g: U4/U6-U5 snRNP complex subunit LSM8 [K12627]
  ZYRO0C11814g: phosphopyruvate hydratase ENO2 [K01689; EC 4.2.1.11]
  ZYRO0B08140g: 6-phosphofructokinase subunit alpha [K00850; EC 2.7.1.11]
  ZYRO0D09130g: 6-phosphofructokinase subunit beta [K00850; EC 2.7.1.11]
  ZYRO0B07524g: Hsp70 family ATPase SSQ1 [K04043]
  ZYRO0F05038g: uncharacterized protein [K04043]
  ZYRO0A03520g: uncharacterized protein [K04077; EC 5.6.1.7]
  ZYRO0C07106g: chaperone ATPase HSP60 [K04077; EC 5.6.1.7]

Name of this pathway: RNA degradation - Zygosaccharomyces rouxii
KEGG pathway zro03018
Class: Genetic Information Processing > Folding, sorting and degradation
